# Carbon fixation in photosynthetic organisms - Rhodoferax ferrireducens
KEGG pathway rfr00710
Organism: Rhodoferax ferrireducens (Prokaryotes > Bacteria > Betaproteobacteria > Rhodoferax)
Derived from the reference map by orthology, which does not show that the pathway is active here.
Class: Metabolism > Energy metabolism

[Reductive pentose phosphate cycle (Calvin cycle) (module M00165, complete in this genome)]
1. CO2 + D-Ribulose 1,5-bisphosphate => 3-Phospho-D-glycerate. D-Ribulose 1,5-bisphosphate + CO2 + H2O <=> 2 3-Phospho-D-glycerate (R00024, EC 4.1.1.39). Catalysed by ribulose-bisphosphate carboxylase large chain: Rfer_1391.
2. 3-Phospho-D-glycerate => 3-Phospho-D-glyceroyl phosphate. ATP + 3-Phospho-D-glycerate <=> ADP + 3-Phospho-D-glyceroyl phosphate (R01512, EC 2.7.2.3). Catalysed by phosphoglycerate kinase: Rfer_3690.
3. 3-Phospho-D-glyceroyl phosphate => D-Glyceraldehyde 3-phosphate. D-Glyceraldehyde 3-phosphate + Orthophosphate + NAD+ <=> 3-Phospho-D-glyceroyl phosphate + NADH + H+ (R01061, EC 1.2.1.12). Catalysed by glyceraldehyde 3-phosphate dehydrogenase (phosphorylating): Rfer_4111.
4. D-Glyceraldehyde 3-phosphate <=> Glycerone phosphate (R01015, EC 5.3.1.1). Catalysed by triosephosphate isomerase (TIM): Rfer_1491.
5. D-Glyceraldehyde 3-phosphate + Glycerone phosphate => D-Fructose 1,6-bisphosphate. D-Fructose 1,6-bisphosphate <=> Glycerone phosphate + D-Glyceraldehyde 3-phosphate (R01068, EC 4.1.2.13). Catalysed by fructose-bisphosphate aldolase, class II: Rfer_0204.
6. D-Fructose 1,6-bisphosphate => D-Fructose 6-phosphate. D-Fructose 1,6-bisphosphate + H2O <=> D-Fructose 6-phosphate + Orthophosphate (R00762, EC 3.1.3.11). Catalysed by fructose-1,6-bisphosphatase I / sedoheptulose-1,7-bisphosphatase: Rfer_1393; fructose-1,6-bisphosphatase I: Rfer_2704.
7. D-Fructose 6-phosphate + D-Glyceraldehyde 3-phosphate <=> D-Erythrose 4-phosphate + D-Xylulose 5-phosphate (R01067, EC 2.2.1.1). Catalysed by transketolase: Rfer_4112.
8. D-Erythrose 4-phosphate + Glycerone phosphate => Sedoheptulose 1,7-bisphosphate. Sedoheptulose 1,7-bisphosphate <=> Glycerone phosphate + D-Erythrose 4-phosphate (R01829, EC 4.1.2.13). Catalysed by fructose-bisphosphate aldolase, class II: Rfer_0204.
9. From the product of step 7: D-Erythrose 4-phosphate + D-Fructose 6-phosphate => Sedoheptulose 7-phosphate + D-Glyceraldehyde 3-phosphate. Sedoheptulose 7-phosphate + D-Glyceraldehyde 3-phosphate <=> D-Erythrose 4-phosphate + D-Fructose 6-phosphate (R08575, EC 2.2.1.2). Catalysed by transaldolase: Rfer_1126.
10. From the product of step 8: Sedoheptulose 1,7-bisphosphate => Sedoheptulose 7-phosphate. Sedoheptulose 1,7-bisphosphate + H2O <=> Sedoheptulose 7-phosphate + Orthophosphate (R01845, EC 3.1.3.11, 3.1.3.37). Catalysed by fructose-1,6-bisphosphatase I / sedoheptulose-1,7-bisphosphatase: Rfer_1393.
11. Sedoheptulose 7-phosphate + D-Glyceraldehyde 3-phosphate <=> D-Ribose 5-phosphate + D-Xylulose 5-phosphate (R01641, EC 2.2.1.1). Catalysed by transketolase: Rfer_4112.
12. D-Ribose 5-phosphate <=> D-Ribulose 5-phosphate (R01056, EC 5.3.1.6). Catalysed by ribose 5-phosphate isomerase A: Rfer_2206.
13. From the product of step 11: D-Xylulose 5-phosphate => D-Ribulose 5-phosphate. D-Ribulose 5-phosphate <=> D-Xylulose 5-phosphate (R01529, EC 5.1.3.1). Catalysed by ribulose-phosphate 3-epimerase: Rfer_0532.
14. D-Ribulose 5-phosphate => D-Ribulose 1,5-bisphosphate. ATP + D-Ribulose 5-phosphate <=> ADP + D-Ribulose 1,5-bisphosphate (R01523, EC 2.7.1.19). Catalysed by phosphoribulokinase: Rfer_1392.

[CAM (Crassulacean acid metabolism), dark (module M00168, complete in this genome)]
1. Phosphoenolpyruvate + CO2 => Oxaloacetate. Orthophosphate + Oxaloacetate <=> H2O + Phosphoenolpyruvate + CO2 (R00345, EC 4.1.1.31). Catalysed by phosphoenolpyruvate carboxylase: Rfer_1714.
2. Oxaloacetate => (S)-Malate. (S)-Malate + NAD+ <=> Oxaloacetate + NADH + H+ (R00342, EC 1.1.1.37). Catalysed by malate dehydrogenase: Rfer_2403, Rfer_1803.

[CAM (Crassulacean acid metabolism), light (module M00169, complete in this genome)]
1. (S)-Malate <=> Pyruvate + CO2. (S)-Malate + NADP+ <=> Pyruvate + CO2 + NADPH + H+ (R00216, EC 1.1.1.40). Catalysed by malate dehydrogenase (oxaloacetate-decarboxylating)(NADP+): Rfer_1424, Rfer_0093.
2. Pyruvate => Phosphoenolpyruvate. ATP + Pyruvate + Orthophosphate <=> AMP + Phosphoenolpyruvate + Diphosphate (R00206, EC 2.7.9.1). Catalysed by pyruvate, orthophosphate dikinase: Rfer_0088.

[Modules complete in this genome]
CAM (Crassulacean acid metabolism), dark (M00168)
Reductive pentose phosphate cycle (Calvin cycle) (M00165)
CAM (Crassulacean acid metabolism), light (M00169)
